Pathway: Mitophagy - animal - Pelodiscus sinensis (Chinese soft-shelled turtle)
KEGG pathway pss04137
Organism: Pelodiscus sinensis (Chinese soft-shelled turtle) (Eukaryotes > Animals > Reptiles > Testudines)
The steps and any description are KEGG's general ones. This genome's genes are matched to them by orthology.
Class: Cellular Processes > Transport and catabolism

Mitochondria act as the energy powerhouse of the cell, and are essential for eukaryotic cells to grow and function normally. However, deleterious byproducts of oxidative phosphorylation process called reactive oxidative species (ROS) lead to mitochondrial dysfunction. If the damage is too excessive to be repaired, such mitochondria are selectively recognized and targeted for degradation by a specific mode of autophagy, termed mitophagy. The loss of the mitochondrial membrane potential can induce mitophagy, involving the kinase PINK1 and the E3 ligase Parkin. PINK1 serves as the sensor for the mitochondrial depolarization and recruits Parkin, followed by ubiquitin-dependent recruitment of mitophagy receptors. There are also several PINK1/Parkin-independent mitophagy pathways, in which a group of LIR-containing receptors are required in response to different stimuli. Mitophagy contributes to the maintenance of a healthy mitochondrial network and the prevention of programmed cell death.

Interactions and regulation (reference wiring, genes placed by orthology):
AMFR activates the complex of UBA52 group (UBA52, RPS27A, UBB, UBC, 102457923 [RP-L40e]) + MFN1 group (MFN1, MFN2, RHOT1, RHOT2, FKBP8, TOMM70) by ubiquitination.
SMURF2/SMURF1 activates the complex of UBA52 group + MFN1 group by ubiquitination.
TRAF2 activates the complex of UBA52 group + MFN1 group by ubiquitination.
MARCHF5/102444713 [MARCH5] activates the complex of UBA52 group + MFN1 group by ubiquitination.
AMBRA1 activates PINK1.
PINK1 activates BCL2L1 by phosphorylation.
BCL2L1 inhibits PGAM5.
PGAM5 inhibits FUNDC1 by dephosphorylation.
FUNDC1 binds GABARAP group (GABARAP, GABARAPL2, GABARAPL1, MAP1LC3A, MAP1LC3B, MAP1LC3C, 102445122 [MAP1LC]).
The complex of PINK1 + TOMM40/TOMM40L + TOMM70 + TOMM20/TOMM20L + TOMM7 activates SIAH1, ARIH1 and BECN1.
The complex of PINK1 + TOMM40/TOMM40L + TOMM70 + TOMM20/TOMM20L + TOMM7 activates PRKN by phosphorylation.
ARIH1 activates the complex of UBA52 group + MFN1 group by ubiquitination.
SIAH1 activates the complex of UBA52 group + MFN1 group by ubiquitination.
PRKN activates the complex of UBA52 group + MFN1 group by ubiquitination.
PRKN inhibits MFN2.
MFN2 binds OPA1.
MUL1/102452720 [MUL1] activates the complex of UBA52 group + MFN1 group by ubiquitination.
TBK1 activates SQSTM1, CALCOCO2 and OPTN by phosphorylation.
CALCOCO2 binds GABARAP group.
SQSTM1 binds GABARAP group.
OPTN binds GABARAP group.
USP8 activates PRKN.
USP15 inhibits MFN1 group.
MFN1 group binds TAX1BP1, SQSTM1, CALCOCO2, OPTN and NBR1.
TAX1BP1 binds GABARAP group.
NBR1 binds GABARAP group.
USP30 inhibits MFN1 group.
CSNK2A2 group (CSNK2A2, CSNK2A1, CSNK2B, 102460464 [CSNK2A]) inhibits FUNDC1 by phosphorylation.
SRC inhibits FUNDC1 by phosphorylation.
ULK1 activates FUNDC1, BNIP3 and BNIP3L by phosphorylation.
BNIP3L binds GABARAP group.
BNIP3 binds GABARAP group.
EIF2AK3 phosphorylates EIF2S1.
EIF2S1 activates ATF4.
ATF4 induces expression of PRKN.
HRAS group (HRAS, KRAS, NRAS, MRAS, RRAS2, RRAS, 102447251 [KRAS]) indirectly activates HIF1A.
HIF1A induces expression of BNIP3 and BNIP3L.
MAPK9/MAPK8/MAPK10 activates JUN by phosphorylation.
E2F1 induces expression of BNIP3.
RELA represses expression of BNIP3.
BCL2L13 binds GABARAP group.
FKBP8 binds GABARAP group.
MUL1/102452720 [MUL1] binds GABARAP group.
SAMM50 binds GABARAP group.
PHB2 binds GABARAP group.
NLRX1 binds GABARAP group.
MTX2/MTX3 binds GABARAP group.
FOXO3 activates CITED2.
CITED2 represses expression of BNIP3L.
SP1 induces expression of BNIP3L.
TP53 induces expression of BNIP3L.
RABGEF1 activates RAB5A/RAB5B/RAB5C.
The complex of MON1A/102450412 [MON1] + CCZ1 activates RAB7A/RAB7B.
PRKN indirectly activates MITF, TFEB and TFE3.
FIS1 activates TBC1D15.
TBC1D15 activates RAB7A/RAB7B.

Genes:
HRAS (102457627): GTPase HRas isoform X1 [K02833]
102457923: ubiquitin [K02927]
UBA52 (102463106): ubiquitin-60S ribosomal protein L40 isoform X1 [K02927]
RPS27A (102461945): ubiquitin-40S ribosomal protein S27a [K02977]
CSNK2A2 (102448017): casein kinase II subunit alpha' isoform X1 [K03097; EC 2.7.11.1]
CSNK2A1 (102449508): casein kinase II subunit alpha [K03097; EC 2.7.11.1]
102460464: casein kinase II subunit alpha-like [K03097; EC 2.7.11.1]
CSNK2B (102456336): LOW QUALITY PROTEIN: casein kinase II subunit beta [K03115]
TRAF2 (102449635): TNF receptor-associated factor 2 isoform X1 [K03173; EC 2.3.2.27]
EIF2S1 (102447545): translation initiation factor 2 subunit 1 [K03237]
ATF4 (102449551): cyclic AMP-dependent transcription factor ATF-4 [K04374]
MAPK9 (102453224): mitogen-activated protein kinase 9 isoform X1 [K04440; EC 2.7.11.24]
MAPK8 (102459702): mitogen-activated protein kinase 8 isoform X1 [K04440; EC 2.7.11.24]
MAPK10 (102460734): mitogen-activated protein kinase 10 isoform X1 [K04440; EC 2.7.11.24]
JUN (102455008): transcription factor Jun [K04448]
TP53 (102448135): cellular tumor antigen p53 isoform X1 [K04451]
SIAH1 (102454051): E3 ubiquitin-protein ligase SIAH1 isoform X1 [K04506; EC 2.3.2.27]
PRKN (102451562): E3 ubiquitin-protein ligase parkin [K04556; EC 2.3.2.31]
BCL2L1 (102460215): bcl-2-like protein 1 [K04570]
SMURF2 (102457226): E3 ubiquitin-protein ligase SMURF2 isoform X1 [K04678; EC 2.3.2.26]
SMURF1 (102458872): E3 ubiquitin-protein ligase SMURF1 [K04678; EC 2.3.2.26]
SP1 (102450768): LOW QUALITY PROTEIN: transcription factor Sp1 [K04684]
RELA (102457804): transcription factor p65 isoform X1 [K04735]
TBK1 (102457979): serine/threonine-protein kinase TBK1 [K05410; EC 2.7.11.10]
PINK1 (102444248): serine/threonine-protein kinase PINK1, mitochondrial [K05688; EC 2.7.11.1]
SRC (102462669): proto-oncogene tyrosine-protein kinase Src isoform X1 [K05704; EC 2.7.10.2]
MFN2 (102447012): mitofusin-2 [K06030; EC 3.6.5.-]
SAMM50 (102444067): sorting and assembly machinery component 50 homolog [K07277]
102447251: LOW QUALITY PROTEIN: GTPase KRas-like [K07827]
KRAS (102450646): GTPase KRas isoform X4 [K07827]
NRAS (102447991): GTPase NRas [K07828]
RRAS2 (102448013): ras-related protein R-Ras2 [K07830]
RRAS (106731841): ras-related protein R-Ras isoform X1 [K07830]
MRAS (102449741): ras-related protein M-Ras [K07831]
RHOT1 (102456641): mitochondrial Rho GTPase 1 isoform X1 [K07870; EC 3.6.5.-]
RHOT2 (102455068): mitochondrial Rho GTPase 2 [K07871; EC 3.6.5.-]
RAB5A (102447823): ras-related protein Rab-5A [K07887]
RAB5B (102460366): ras-related protein Rab-5B [K07888]
RAB5C (102459749): ras-related protein Rab-5C [K07889]
RAB7A (102450804): ras-related protein Rab-7a [K07897; EC 3.6.5.2]
RAB7B (102463296): ras-related protein Rab-7b [K07898]
HIF1A (102457736): hypoxia-inducible factor 1-alpha isoform X3 [K08268]
BECN1 (102460442): beclin-1 [K08334]
GABARAP (102444496): gamma-aminobutyric acid receptor-associated protein [K08341]
GABARAPL2 (102449838): gamma-aminobutyric acid receptor-associated protein-like 2 isoform X3 [K08341]
GABARAPL1 (102460066): gamma-aminobutyric acid receptor-associated protein-like 1 [K08341]
UBC (102444875): polyubiquitin-C [K08770]
UBB (102448158): polyubiquitin-B isoform X1 [K08770]
EIF2AK3 (102447378): eukaryotic translation initiation factor 2-alpha kinase 3 [K08860; EC 2.7.11.1]
TFE3 (102460698): LOW QUALITY PROTEIN: transcription factor E3-like [K09105]
FOXO3 (102455970): forkhead box protein O3 [K09408]
MITF (102449922): LOW QUALITY PROTEIN: microphthalmia-associated transcription factor [K09455]
FKBP8 (102450977): peptidyl-prolyl cis-trans isomerase FKBP8 [K09574; EC 5.2.1.8]
102445122: microtubule-associated proteins 1A/1B light chain 3C-like [K10435]
MAP1LC3A (102457299): microtubule-associated proteins 1A/1B light chain 3A [K10435]
MAP1LC3B (102460163): microtubule-associated proteins 1A/1B light chain 3B [K10435]
MAP1LC3C (102463228): microtubule-associated proteins 1A/1B light chain 3C [K10435]
AMFR (102448974): E3 ubiquitin-protein ligase AMFR [K10636; EC 2.3.2.36]
102444713: E3 ubiquitin-protein ligase MARCH5-like [K10660; EC 2.3.2.27]
MARCHF5 (102457321): LOW QUALITY PROTEIN: E3 ubiquitin-protein ligase MARCH5 [K10660; EC 2.3.2.27]
TOMM40 (102444683): mitochondrial import receptor subunit TOM40 homolog [K11518]
TOMM40L (102447150): mitochondrial import receptor subunit TOM40B [K11518]
USP8 (102461532): ubiquitin carboxyl-terminal hydrolase 8 [K11839; EC 3.4.19.12]
USP30 (102461732): ubiquitin carboxyl-terminal hydrolase 30 isoform X1 [K11851; EC 3.4.19.12]
ARIH1 (102443400): E3 ubiquitin-protein ligase ARIH1 isoform X1 [K11968; EC 2.3.2.31]
NLRX1 (102458078): NLR family member X1 [K12653]
VCP (102451540): transitional endoplasmic reticulum ATPase [K13525]
102462213: transitional endoplasmic reticulum ATPase [K13525]
SQSTM1 (102457855): sequestosome-1 [K14381]
BNIP3 (102449344): BCL2/adenovirus E1B 19 kDa protein-interacting protein 3 [K15464]
BNIP3L (102446088): BCL2/adenovirus E1B 19 kDa protein-interacting protein 3-like [K15465]
BCL2L13 (102443705): Bcl-2-like protein 13 [K15485]
TFEB (102443967): transcription factor EB [K15590]
PGAM5 (102459598): serine/threonine-protein phosphatase PGAM5, mitochondrial [K15637; EC 3.1.3.16]
MUL1 (102444705): mitochondrial ubiquitin ligase activator of NFKB 1 [K15688; EC 2.3.2.27]
102452720: mitochondrial ubiquitin ligase activator of nfkb 1-A-like [K15688; EC 2.3.2.27]
OPA1 (102457259): dynamin-like 120 kDa protein, mitochondrial [K17079; EC 3.6.5.5]
PHB2 (102460754): prohibitin-2 [K17081]
E2F1 (102448890): transcription factor E2F1 [K17454]
TOMM70 (102454322): mitochondrial import receptor subunit TOM70 isoform X1 [K17768]
TOMM20 (102457204): mitochondrial import receptor subunit TOM20 homolog [K17770]
TOMM20L (102461441): TOMM20-like protein 1 [K17770]
TOMM7 (102450541): mitochondrial import receptor subunit TOM7 [K17771]
MTX2 (102453240): metaxin-2 isoform X1 [K17776]
MTX3 (102453818): metaxin-3 [K17776]
ATG9A (102450218): autophagy-related protein 9A-like [K17907]
FIS1 (102444935): mitochondrial fission 1 protein [K17969]
AMBRA1 (102450852): activating molecule in BECN1-regulated autophagy protein 1 [K17985]
FUNDC1 (102457669): FUN14 domain-containing protein 1 [K17986]
NBR1 (102445167): next to BRCA1 gene 1 protein isoform X3 [K17987]
OPTN (102462817): optineurin isoform X1 [K19946]
RABGEF1 (102452102): rab5 GDP/GTP exchange factor isoform X1 [K20131]
TBC1D15 (102456376): TBC1 domain family member 15 isoform X1 [K20168]
102450412: LOW QUALITY PROTEIN: vacuolar fusion protein MON1 homolog B-like [K20195]
MON1A (112544139): vacuolar fusion protein MON1 [K20195]
USP15 (102449335): ubiquitin carboxyl-terminal hydrolase 15 isoform X1 [K21343; EC 3.4.19.12]
TAX1BP1 (102453189): tax1-binding protein 1 isoform X1 [K21347]
CALCOCO2 (102449759): calcium-binding and coiled-coil domain-containing protein 2 [K21348]
MFN1 (102447154): mitofusin-1 isoform X1 [K21356; EC 3.6.5.-]
ULK1 (102443852): serine/threonine-protein kinase ULK1 [K21357; EC 2.7.11.1]
CITED2 (102443536): Cbp/p300-interacting transactivator 2 [K21361]
CCZ1 (102456428): vacuolar fusion protein CCZ1 homolog [K27045]
